EMBL GEMs Aquimonas voraii DSM 16957: Cysteine Metabolism
Organism: Aquimonas voraii DSM 16957
12 reactions and 15 genes.
The model file names no subsystems; reactions are grouped by the subsystem or pathway that their identifiers have in BiGG, VMH, KEGG or MetaCyc, so a group may be only a fragment of its pathway.

reaction | equation | compartment | EC | gene rule | PMID
Alanyl aminopeptidase (cys-gly) | Cys-Gly + H2O → L-Cysteine + Glycine | cytosol | 3.4.13.18 | WP_091239978.1 or WP_091240108.1 or WP_091244789.1 or WP_091246150.1 | -
Cysteine synthase  Thiosulfate | O-Acetyl-L-serine + Reduced thioredoxin + Thiosulfate ⇌ Acetate + L-Cysteine + H+ + Sulfite + Oxidized thioredoxin | cytosol | 2.5.1.47, 2.5.1.49, 4.2.99.8 | WP_091237833.1 | -
Sulfate adenyltransferase | ATP + GTP + H2O + Sulfate → Adenosine 5'-phosphosulfate + GDP + Phosphate + Diphosphate | cytosol | 2.7.7.4 | WP_091243909.1 | -
Adenylyl-sulfate kinase | Adenosine 5'-phosphosulfate + ATP → ADP + H+ + 3'-Phosphoadenylyl sulfate | cytosol | 2.7.1.25 | WP_091245926.1 | -
Phosphoadenylyl-sulfate reductase (thioredoxin) | 3'-Phosphoadenylyl sulfate + Reduced thioredoxin → 2 H+ + Adenosine 3',5'-bisphosphate + Sulfite + Oxidized thioredoxin | cytosol | 1.8.4.8 | WP_091241273.1 or WP_091241374.1 or (WP_091240887.1 and WP_091241273.1) or (WP_091241273.1 and WP_091241374.1) | -
3',5'-bisphosphate nucleotidase | H2O + Adenosine 3',5'-bisphosphate → AMP + Phosphate | cytosol | 3.1.3.7 | WP_091237431.1 | -
Phosphoadenylyl-sulfate reductase (glutaredoxin) | Glutaredoxin (reduced) + 3'-Phosphoadenylyl sulfate → Glutaredoxin (oxidized) + 2 H+ + Adenosine 3',5'-bisphosphate + Sulfite | cytosol | 1.8.4.8 | WP_091237773.1 or WP_091237791.1 or WP_091241273.1 or (WP_091237773.1 and WP_091241273.1) or (WP_091237791.1 and WP_091241273.1) | -
Serine O-acetyltransferase | Acetyl-CoA + L-Serine ⇌ O-Acetyl-L-serine + CoA | cytosol | 2.3.1.30 | WP_091239748.1 | -
Cysteine synthase | O-Acetyl-L-serine + Hydrogen sulfide → Acetate + L-Cysteine + H+ | cytosol | 2.5.1.65 | WP_091237833.1 | -
Cysteine synthase | O-Acetyl-L-serine + Hydrogen sulfide → Acetate + L-Cysteine | cytosol | 2.5.1.47, 2.5.1.65 | WP_091237833.1 | -
O-acetyl-L-serine sulfhydrylase | O-Acetyl-L-serine + Thiosulfate → Acetate + S-Sulfo-L-cysteine | cytosol | 2.5.1.47 | WP_091237833.1 or WP_091243963.1 | -
S-sulfo-L-cysteine sulfite lyase | 2 Reduced glutathione + S-Sulfo-L-cysteine → L-Cysteine + Oxidized glutathione + H+ + Sulfite | cytosol | - | - | -

Genes: WP_091245926.1, WP_091237833.1, WP_091239978.1, WP_091240108.1, WP_091244789.1, WP_091246150.1, WP_091237431.1, WP_091241273.1, WP_091241374.1, WP_091240887.1, WP_091237773.1, WP_091237791.1, WP_091243909.1, WP_091239748.1, WP_091243963.1